AGORA2 Paeniclostridium sordellii SSCC33589: Glycerophospholipid metabolism (part 1 of 2)
Organism: Paeniclostridium sordellii SSCC33589
148 reactions and 20 genes.
Reactions are grouped by the subsystem they have in other AGORA2 strains.

reaction | equation | compartment | EC | gene rule | PMID
AIHPDCOATA: 14-methyl-hexa-decanoyl-ACP[acyl-carrier-protein] transferase | 14-methyl-hexa-decanoyl-ACP + CoA ⇌ acyl carrier protein + fa12coa,Anteiso-C17:0 CoA Anteisoheptadecanoyl-CoA | cytoplasm | 2.3.1.180 | Paeniclostridium_sordellii_SSCC33589__.RAST.CDS.2161 | -
2MBCOATA: 2-methylbutanoyl-CoA[acyl-carrier-protein] transferase | 2-methylbutanoyl-CoA(4-) + acyl carrier protein ⇌ 2-methylbutanoyl-ACP,2-methylbutyryl-ACP + CoA | cytoplasm | 2.3.1.180 | Paeniclostridium_sordellii_SSCC33589__.RAST.CDS.2161 | -
AIPDCOATA: 12-methyl-tetra-decanoyl-ACP[acyl-carrier-protein] transferase | 12-methyl-tetra-decanoyl-ACP + CoA ⇌ acyl carrier protein + fa4coa,Anteiso-C15:0 CoA Anteisopentadecanoyl-CoA | cytoplasm | 2.3.1.180 | Paeniclostridium_sordellii_SSCC33589__.RAST.CDS.2161 | -
IBCOATA: 2-methylpropionyl-CoA[acyl-carrier-protein] transferase | acyl carrier protein + isobutyryl-CoA(4-) ⇌ 2-methylpropionyl-ACP,isobutyryl-ACP + CoA | cytoplasm | 2.3.1.180 | Paeniclostridium_sordellii_SSCC33589__.RAST.CDS.2161 | -
IHDCOATA: 14-methyl-pentadecanoyl-ACP[acyl-carrier-protein] transferase | 14-methyl-pentadecanoyl-ACP + CoA ⇌ acyl carrier protein + fa6coa,Iso-C16:0 CoA Isohexadecanoyl-CoA | cytoplasm | 2.3.1.180 | Paeniclostridium_sordellii_SSCC33589__.RAST.CDS.2161 | -
IHPDCOATA: 15-methyl-hexa-decanoyl-ACP[acyl-carrier-protein] transferase | 15-methyl-hexa-decanoyl-ACP + CoA ⇌ acyl carrier protein + fa11coa, Iso-C17:0 CoA Isoheptadecanoyl-CoA | cytoplasm | 2.3.1.180 | Paeniclostridium_sordellii_SSCC33589__.RAST.CDS.2161 | -
IPDCOATA: 13-methyl-tetra-decanoyl-ACP[acyl-carrier-protein] transferase | 13-methyl-tetra-decanoyl-ACP + CoA ⇌ acyl carrier protein + fa3coa,Iso-C15:0 CoA Isopentadecanoyl-CoA | cytoplasm | 2.3.1.180 | Paeniclostridium_sordellii_SSCC33589__.RAST.CDS.2161 | -
ITDCOATA: 12-methyl-tridecanoyl-ACP[acyl-carrier-protein] transferase | 12-methyl-tridecanoyl-ACP + CoA ⇌ acyl carrier protein + fa1coa,Iso-C14:0 CoA Isotetradecanoyl-CoA | cytoplasm | 2.3.1.180 | Paeniclostridium_sordellii_SSCC33589__.RAST.CDS.2161 | -
IVCOATA: 3-methylbutanoyl-CoA[acyl-carrier-protein] transferase | acyl carrier protein + Isovaleryl-CoA ⇌ 3-methylbutanoyl-ACP,isovaleryl-ACP + CoA | cytoplasm | 2.3.1.180 | Paeniclostridium_sordellii_SSCC33589__.RAST.CDS.2161 | -
PMTCOATA: hexadecanoyl-ACP[acyl-carrier-protein] transferase | CoA + Palmitoyl-ACP (n-C16:0ACP) ⇌ acyl carrier protein + Palmitoyl-CoA (n-C16:0CoA) | cytoplasm | 2.3.1.180 | Paeniclostridium_sordellii_SSCC33589__.RAST.CDS.2161 | -
STCOATA: stearyl-ACP[acyl-carrier-protein] transferase | CoA + Octadecanoyl-ACP (n-C18:0ACP) ⇌ acyl carrier protein + Stearoyl-CoA (n-C18:0CoA) | cytoplasm | 2.3.1.180 | Paeniclostridium_sordellii_SSCC33589__.RAST.CDS.2161 | -
TDCOATA: tetradecanoyl-ACP[acyl-carrier-protein] transferase | CoA + Myristoyl-ACP (n-C14:0ACP) ⇌ acyl carrier protein + Tetradecanoyl-CoA (n-C14:0CoA) | cytoplasm | 2.3.1.180 | Paeniclostridium_sordellii_SSCC33589__.RAST.CDS.2161 | -
ACOAAGPAT140: myristoyl-1-acylglycerol-3-phosphate O-acyltransferase | 1-tetradecanoyl-sn-glycerol 3-phosphate + Tetradecanoyl-CoA (n-C14:0CoA) → CoA + 1,2-ditetradecanoyl-sn-glycerol 3-phosphate | cytoplasm | 2.3.1.51 | Paeniclostridium_sordellii_SSCC33589__.RAST.CDS.1355 or Paeniclostridium_sordellii_SSCC33589__.RAST.CDS.1321 | -
DASYN140: CDP-diacylglycerol synthetase (n-C14:0) | CTP + H+ + 1,2-ditetradecanoyl-sn-glycerol 3-phosphate → CDP-1,2-ditetradecanoylglycerol + Diphosphate | cytoplasm | 2.7.7.41 | Paeniclostridium_sordellii_SSCC33589__.RAST.CDS.2599 | -
PGSA140: Phosphatidylglycerol synthase (n-C14:0) | CDP-1,2-ditetradecanoylglycerol + Glycerol 3-phosphate → CMP + H+ + Phosphatidylglycerophosphate (ditetradecanoyl, n-C14:0) | cytoplasm | 2.7.8.5 | Paeniclostridium_sordellii_SSCC33589__.RAST.CDS.2612 or Paeniclostridium_sordellii_SSCC33589__.RAST.CDS.725 | -
ACOAAGPAT180: stearoyl-1-acylglycerol-3-phosphate O-acyltransferase | 1-octadecanoyl-sn-glycerol 3-phosphate + Stearoyl-CoA (n-C18:0CoA) → CoA + 1,2-dioctadecanoyl-sn-glycerol 3-phosphate | cytoplasm | 2.3.1.51 | Paeniclostridium_sordellii_SSCC33589__.RAST.CDS.1321 or Paeniclostridium_sordellii_SSCC33589__.RAST.CDS.1355 | -
DASYN180: CDP-diacylglycerol synthetase (n-C18:0) | CTP + H+ + 1,2-dioctadecanoyl-sn-glycerol 3-phosphate → CDP-1,2-dioctadecanoylglycerol + Diphosphate | cytoplasm | 2.7.7.41 | Paeniclostridium_sordellii_SSCC33589__.RAST.CDS.2599 | -
PGSA180: Phosphatidylglycerol synthase (n-C18:0) | CDP-1,2-dioctadecanoylglycerol + Glycerol 3-phosphate → CMP + H+ + Phosphatidylglycerophosphate (dioctadecanoyl, n-C18:0) | cytoplasm | 2.7.8.5 | Paeniclostridium_sordellii_SSCC33589__.RAST.CDS.2612 or Paeniclostridium_sordellii_SSCC33589__.RAST.CDS.725 | -
PGPP180: phosphatidylglycerol phosphate phosphatase (n-C18:0) | H2O + Phosphatidylglycerophosphate (dioctadecanoyl, n-C18:0) → Phosphatidylglycerol (dioctadecanoyl, n-C18:0) + phosphate | cytoplasm | 3.1.3.27 | - | -
CLPNS180: stearoyl-cardiolipin synthase | 2 Phosphatidylglycerol (dioctadecanoyl, n-C18:0) ⇌ cardiolipin (tetraoctadecanoyl, n-C18:0) + Glycerol | cytoplasm | 2.7.8.- | Paeniclostridium_sordellii_SSCC33589__.RAST.CDS.2975 or Paeniclostridium_sordellii_SSCC33589__.RAST.CDS.2897 | -
CLPNS140: myristoyl-cardiolipin synthase | 2 Phosphatidylglycerol (ditetradecanoyl, n-C14:0) ⇌ cardiolipin (tetratetradecanoyl, n-C14:0) + Glycerol | cytoplasm | 2.7.8.- | Paeniclostridium_sordellii_SSCC33589__.RAST.CDS.2897 or Paeniclostridium_sordellii_SSCC33589__.RAST.CDS.2975 | -
CLPNS160: palmitoyl-cardiolipin synthase | 2 Phosphatidylglycerol (dihexadecanoyl, n-C16:0) ⇌ cardiolipin (tetrahexadecanoyl, n-C16:0) + Glycerol | cytoplasm | 2.7.8.- | Paeniclostridium_sordellii_SSCC33589__.RAST.CDS.2897 or Paeniclostridium_sordellii_SSCC33589__.RAST.CDS.2975 | -
CLPNSAI15: anteisopentadecanoyl-cardiolipin synthase | 2 Phosphatidylglycerol (12-methyl-tetradecanoyl, anteiso-C15) ⇌ cardiolipin (12-methyl-tetradecanoyl, anteiso-C15) + Glycerol | cytoplasm | 2.7.8.- | Paeniclostridium_sordellii_SSCC33589__.RAST.CDS.2975 or Paeniclostridium_sordellii_SSCC33589__.RAST.CDS.2897 | -
CLPNSAI17: anteisoheptadecanoyl-cardiolipin synthase | 2 Phosphatidylglycerol (14-methyl-hexadecanoyl, anteiso-C17) ⇌ cardiolipin (14-methyl-hexadecanoyl, anteiso-C17) + Glycerol | cytoplasm | 2.7.8.- | Paeniclostridium_sordellii_SSCC33589__.RAST.CDS.2897 or Paeniclostridium_sordellii_SSCC33589__.RAST.CDS.2975 | -
CLPNSI14: isotetradecanoyl-cardiolipin synthase | 2 Phosphatidylglycerol (12-methyltridecanoyl, iso-C14) ⇌ cardiolipin (12-methyl-tridecanoyl, iso-C14) + Glycerol | cytoplasm | 2.7.8.- | Paeniclostridium_sordellii_SSCC33589__.RAST.CDS.2897 or Paeniclostridium_sordellii_SSCC33589__.RAST.CDS.2975 | -
CLPNSI15: isopentadecanoyl-cardiolipin synthase | 2 Phosphatidylglycerol (13-methyltetradecanoyl, iso-C15) ⇌ cardiolipin (13-methyl-tetradecanoyl, iso-C15) + Glycerol | cytoplasm | 2.7.8.- | Paeniclostridium_sordellii_SSCC33589__.RAST.CDS.2897 or Paeniclostridium_sordellii_SSCC33589__.RAST.CDS.2975 | -
CLPNSI16: isohexadecanoyl-cardiolipin synthase | 2 Phosphatidylglycerol (14-methylpentadecanoyl, iso-C16) ⇌ cardiolipin (14-methyl-pentadecanoyl, iso-C16) + Glycerol | cytoplasm | 2.7.8.- | Paeniclostridium_sordellii_SSCC33589__.RAST.CDS.2975 or Paeniclostridium_sordellii_SSCC33589__.RAST.CDS.2897 | -
CLPNSI17: isoheptadecanoyl-cardiolipin synthase | 2 Phosphatidylglycerol (15-methyl-hexadecanoyl, iso-C17) ⇌ cardiolipin (15-methyl-hexadecanoyl, iso-C17) + Glycerol | cytoplasm | 2.7.8.- | Paeniclostridium_sordellii_SSCC33589__.RAST.CDS.2897 or Paeniclostridium_sordellii_SSCC33589__.RAST.CDS.2975 | -
GLYCDx: Glycerol dehydrogenase | Glycerol + NAD+ → glycerone + H+ + NADH | cytoplasm | 1.1.1.6 | Paeniclostridium_sordellii_SSCC33589__.RAST.CDS.2738 | -
DHAK: dihydroxyacetone kinase | ATP + glycerone → ADP + Dihydroxyacetone phosphate + H+ | cytoplasm | 2.7.1.29 | Paeniclostridium_sordellii_SSCC33589__.RAST.CDS.2737 | -
G3PD1: Glycerol-3-Phosphate Dehydrogenase (NAD) | Glycerol 3-phosphate + NAD+ ⇌ Dihydroxyacetone phosphate + H+ + NADH | cytoplasm | 1.1.1.94 | Paeniclostridium_sordellii_SSCC33589__.RAST.CDS.749 or Paeniclostridium_sordellii_SSCC33589__.RAST.CDS.2216 | -
GLYK: Glycerol Kinase | ATP + Glycerol → ADP + Glycerol 3-phosphate + H+ | cytoplasm | 2.7.1.30 | Paeniclostridium_sordellii_SSCC33589__.RAST.CDS.2634 or Paeniclostridium_sordellii_SSCC33589__.RAST.CDS.505 | -
G3PAT120: glycerol-3-phosphate acyltransferase (C12:0) | Dodecanoyl-ACP (n-C12:0ACP) + Glycerol 3-phosphate → 1-acyl-sn-glycerol 3-phosphate(2-) + acyl carrier protein | cytoplasm | 2.3.1.15 | Paeniclostridium_sordellii_SSCC33589__.RAST.CDS.2164 and Paeniclostridium_sordellii_SSCC33589__.RAST.CDS.2217 | -
AGPAT120: 1-tetradecanoyl-sn-glycerol 3-phosphate O-acyltransferase (n-C12:0) | 1-acyl-sn-glycerol 3-phosphate(2-) + Dodecanoyl-ACP (n-C12:0ACP) → acyl carrier protein + 1,2-didodecanoyl-sn-glycerol 3-phosphate | cytoplasm | 2.3.1.51 | Paeniclostridium_sordellii_SSCC33589__.RAST.CDS.1355 or Paeniclostridium_sordellii_SSCC33589__.RAST.CDS.1321 | -
DASYN120: CDP-diacylglycerol synthetase (n-C12:0) | CTP + H+ + 1,2-didodecanoyl-sn-glycerol 3-phosphate → CDP-1,2-didodecanoylglycerol + Diphosphate | cytoplasm | 2.7.7.41 | Paeniclostridium_sordellii_SSCC33589__.RAST.CDS.2599 | -
PGSA120: Phosphatidylglycerol synthase (n-C12:0) | CDP-1,2-didodecanoylglycerol + Glycerol 3-phosphate → CMP + H+ + Phosphatidylglycerophosphate (didodecanoyl, n-C12:0) | cytoplasm | 2.7.8.5 | Paeniclostridium_sordellii_SSCC33589__.RAST.CDS.2612 or Paeniclostridium_sordellii_SSCC33589__.RAST.CDS.725 | -
LPLIPAL1A120: Lysophospholipase L1 (2-acylglycerophosphotidate, n-C12:0) | 1-acyl-sn-glycerol 3-phosphate(2-) + H2O → laurate + Glycerol 3-phosphate + H+ | cytoplasm | 3.1.1.5 | Paeniclostridium_sordellii_SSCC33589__.RAST.CDS.1905 | -
G3PAT140: glycerol-3-phosphate acyltransferase (C14:0) | Glycerol 3-phosphate + Myristoyl-ACP (n-C14:0ACP) → 1-tetradecanoyl-sn-glycerol 3-phosphate + acyl carrier protein | cytoplasm | 2.3.1.15 | Paeniclostridium_sordellii_SSCC33589__.RAST.CDS.2217 and Paeniclostridium_sordellii_SSCC33589__.RAST.CDS.2164 | -
AGPAT140: 1-tetradecanoyl-sn-glycerol 3-phosphate O-acyltransferase (n-C14:0) | 1-tetradecanoyl-sn-glycerol 3-phosphate + Myristoyl-ACP (n-C14:0ACP) → acyl carrier protein + 1,2-ditetradecanoyl-sn-glycerol 3-phosphate | cytoplasm | 2.3.1.51 | Paeniclostridium_sordellii_SSCC33589__.RAST.CDS.1355 or Paeniclostridium_sordellii_SSCC33589__.RAST.CDS.1321 | -
LPLIPAL1A140: Lysophospholipase L1 (2-acylglycerophosphotidate, n-C14:0) | 1-tetradecanoyl-sn-glycerol 3-phosphate + H2O → Glycerol 3-phosphate + H+ + tetradecanoate (n-C14:0) | cytoplasm | 3.1.1.5 | Paeniclostridium_sordellii_SSCC33589__.RAST.CDS.1905 | -
G3PAT141: glycerol-3-phosphate acyltransferase (C14:1) | Glycerol 3-phosphate + cis-tetradec-7-enoyl-[acyl-carrier protein] (n-C14:1) → 1-tetradec-7-enoyl-sn-glycerol 3-phosphate + acyl carrier protein | cytoplasm | 2.3.1.15 | Paeniclostridium_sordellii_SSCC33589__.RAST.CDS.2164 and Paeniclostridium_sordellii_SSCC33589__.RAST.CDS.2217 | -
AGPAT141: 1-tetradec-7-enoyl-sn-glycerol 3-phosphate O-acyltransferase (n-C14:1) | 1-tetradec-7-enoyl-sn-glycerol 3-phosphate + cis-tetradec-7-enoyl-[acyl-carrier protein] (n-C14:1) → acyl carrier protein + 1,2-ditetradec-7-enoyl-sn-glycerol 3-phosphate | cytoplasm | 2.3.1.51 | Paeniclostridium_sordellii_SSCC33589__.RAST.CDS.1321 or Paeniclostridium_sordellii_SSCC33589__.RAST.CDS.1355 | -
DASYN141: CDP-diacylglycerol synthetase (n-C14:1) | CTP + H+ + 1,2-ditetradec-7-enoyl-sn-glycerol 3-phosphate → CDP-1,2-ditetradec-7-enoylglycerol + Diphosphate | cytoplasm | 2.7.7.41 | Paeniclostridium_sordellii_SSCC33589__.RAST.CDS.2599 | -
PGSA141: Phosphatidylglycerol synthase (n-C14:1) | CDP-1,2-ditetradec-7-enoylglycerol + Glycerol 3-phosphate → CMP + H+ + Phosphatidylglycerophosphate (ditetradec-7-enoyl, n-C14:1) | cytoplasm | 2.7.8.5 | Paeniclostridium_sordellii_SSCC33589__.RAST.CDS.2612 or Paeniclostridium_sordellii_SSCC33589__.RAST.CDS.725 | -
LPLIPAL1A141: Lysophospholipase L1 (2-acylglycerophosphotidate, n-C14:1) | 1-tetradec-7-enoyl-sn-glycerol 3-phosphate + H2O → Glycerol 3-phosphate + H+ + tetradecenoate (n-C14:1) | cytoplasm | 3.1.1.5 | Paeniclostridium_sordellii_SSCC33589__.RAST.CDS.1905 | -
G3PAT160: glycerol-3-phosphate acyltransferase (C16:0) | Glycerol 3-phosphate + Palmitoyl-ACP (n-C16:0ACP) → 1-hexadecanoyl-sn-glycerol 3-phosphate + acyl carrier protein | cytoplasm | 2.3.1.15 | Paeniclostridium_sordellii_SSCC33589__.RAST.CDS.2217 and Paeniclostridium_sordellii_SSCC33589__.RAST.CDS.2164 | -
ACOAAGPAT160: palmitoyl-1-acylglycerol-3-phosphate O-acyltransferase | 1-hexadecanoyl-sn-glycerol 3-phosphate + Palmitoyl-CoA (n-C16:0CoA) → CoA + 1,2-dihexadecanoyl-sn-glycerol 3-phosphate | cytoplasm | 2.3.1.51 | Paeniclostridium_sordellii_SSCC33589__.RAST.CDS.1355 or Paeniclostridium_sordellii_SSCC33589__.RAST.CDS.1321 | -
DASYN160: CDP-diacylglycerol synthetase (n-C16:0) | CTP + H+ + 1,2-dihexadecanoyl-sn-glycerol 3-phosphate → CDP-1,2-dihexadecanoylglycerol + Diphosphate | cytoplasm | 2.7.7.41 | Paeniclostridium_sordellii_SSCC33589__.RAST.CDS.2599 | -
PGSA160: Phosphatidylglycerol synthase (n-C16:0) | CDP-1,2-dihexadecanoylglycerol + Glycerol 3-phosphate → CMP + H+ + Phosphatidylglycerophosphate (dihexadecanoyl, n-C16:0) | cytoplasm | 2.7.8.5 | Paeniclostridium_sordellii_SSCC33589__.RAST.CDS.725 or Paeniclostridium_sordellii_SSCC33589__.RAST.CDS.2612 | -
AGPAT160: 1-hexadecanoyl-sn-glycerol 3-phosphate O-acyltransferase (n-C16:0) | 1-hexadecanoyl-sn-glycerol 3-phosphate + Palmitoyl-ACP (n-C16:0ACP) → acyl carrier protein + 1,2-dihexadecanoyl-sn-glycerol 3-phosphate | cytoplasm | 2.3.1.51 | Paeniclostridium_sordellii_SSCC33589__.RAST.CDS.1355 or Paeniclostridium_sordellii_SSCC33589__.RAST.CDS.1321 | -
LPLIPAL1A160: Lysophospholipase L1 (2-acylglycerophosphotidate, n-C16:0) | 1-hexadecanoyl-sn-glycerol 3-phosphate + H2O → Glycerol 3-phosphate + H+ + Hexadecanoate (n-C16:0) | cytoplasm | 3.1.1.5 | Paeniclostridium_sordellii_SSCC33589__.RAST.CDS.1905 | -
G3PAT161: glycerol-3-phosphate acyltransferase (C16:1) | Glycerol 3-phosphate + cis-hexadec-9-enoyl-[acyl-carrier protein] (n-C16:1) → 1-hexadec-9-enoyl-sn-glycerol 3-phosphate + acyl carrier protein | cytoplasm | 2.3.1.15 | Paeniclostridium_sordellii_SSCC33589__.RAST.CDS.2164 and Paeniclostridium_sordellii_SSCC33589__.RAST.CDS.2217 | -
AGPAT161: 1-hexadec-7-enoyl-sn-glycerol 3-phosphate O-acyltransferase (n-C16:1) | 1-hexadec-9-enoyl-sn-glycerol 3-phosphate + cis-hexadec-9-enoyl-[acyl-carrier protein] (n-C16:1) → acyl carrier protein + 1,2-dihexadec-9-enoyl-sn-glycerol 3-phosphate | cytoplasm | 2.3.1.51 | Paeniclostridium_sordellii_SSCC33589__.RAST.CDS.1355 or Paeniclostridium_sordellii_SSCC33589__.RAST.CDS.1321 | -
DASYN161: CDP-diacylglycerol synthetase (n-C16:1) | CTP + H+ + 1,2-dihexadec-9-enoyl-sn-glycerol 3-phosphate → CDP-1,2-dihexadec-9-enoylglycerol + Diphosphate | cytoplasm | 2.7.7.41 | Paeniclostridium_sordellii_SSCC33589__.RAST.CDS.2599 | -
PGSA161: Phosphatidylglycerol synthase (n-C16:1) | CDP-1,2-dihexadec-9-enoylglycerol + Glycerol 3-phosphate → CMP + H+ + Phosphatidylglycerophosphate (dihexadec-9-enoyl, n-C16:1) | cytoplasm | 2.7.8.5 | Paeniclostridium_sordellii_SSCC33589__.RAST.CDS.725 or Paeniclostridium_sordellii_SSCC33589__.RAST.CDS.2612 | -
LPLIPAL1A161: Lysophospholipase L1 (2-acylglycerophosphotidate, n-C16:1) | 1-hexadec-9-enoyl-sn-glycerol 3-phosphate + H2O → Glycerol 3-phosphate + H+ + Hexadecenoate (n-C16:1) | cytoplasm | 3.1.1.5 | Paeniclostridium_sordellii_SSCC33589__.RAST.CDS.1905 | -
G3PAT180: glycerol-3-phosphate acyltransferase (C18:0) | Glycerol 3-phosphate + Octadecanoyl-ACP (n-C18:0ACP) → 1-octadecanoyl-sn-glycerol 3-phosphate + acyl carrier protein | cytoplasm | 2.3.1.15 | Paeniclostridium_sordellii_SSCC33589__.RAST.CDS.2217 and Paeniclostridium_sordellii_SSCC33589__.RAST.CDS.2164 | -
AGPAT180: 1-octadecanoyl-sn-glycerol 3-phosphate O-acyltransferase (n-C18:0) | 1-octadecanoyl-sn-glycerol 3-phosphate + Octadecanoyl-ACP (n-C18:0ACP) → acyl carrier protein + 1,2-dioctadecanoyl-sn-glycerol 3-phosphate | cytoplasm | 2.3.1.51 | Paeniclostridium_sordellii_SSCC33589__.RAST.CDS.1321 or Paeniclostridium_sordellii_SSCC33589__.RAST.CDS.1355 | -
LPLIPAL1A180: Lysophospholipase L1 (2-acylglycerophosphotidate, n-C18:0) | 1-octadecanoyl-sn-glycerol 3-phosphate + H2O → Glycerol 3-phosphate + H+ + octadecanoate (n-C18:0) | cytoplasm | 3.1.1.5 | Paeniclostridium_sordellii_SSCC33589__.RAST.CDS.1905 | -
G3PAT181: glycerol-3-phosphate acyltransferase (C18:1) | Glycerol 3-phosphate + cis-octadec-11-enoyl-[acyl-carrier protein] (n-C18:1) → 1-octadec-11-enoyl-sn-glycerol 3-phosphate + acyl carrier protein | cytoplasm | 2.3.1.15 | Paeniclostridium_sordellii_SSCC33589__.RAST.CDS.2217 and Paeniclostridium_sordellii_SSCC33589__.RAST.CDS.2164 | -
AGPAT181: 1-octadec-7-enoyl-sn-glycerol 3-phosphate O-acyltransferase (n-C18:1) | 1-octadec-11-enoyl-sn-glycerol 3-phosphate + cis-octadec-11-enoyl-[acyl-carrier protein] (n-C18:1) → acyl carrier protein + 1,2-dioctadec-11-enoyl-sn-glycerol 3-phosphate | cytoplasm | 2.3.1.51 | Paeniclostridium_sordellii_SSCC33589__.RAST.CDS.1355 or Paeniclostridium_sordellii_SSCC33589__.RAST.CDS.1321 | -
DASYN181: CDP-diacylglycerol synthetase (n-C18:1) | CTP + H+ + 1,2-dioctadec-11-enoyl-sn-glycerol 3-phosphate → CDP-1,2-dioctadec-11-enoylglycerol + Diphosphate | cytoplasm | 2.7.7.41 | Paeniclostridium_sordellii_SSCC33589__.RAST.CDS.2599 | -
PGSA181: Phosphatidylglycerol synthase (n-C18:1) | CDP-1,2-dioctadec-11-enoylglycerol + Glycerol 3-phosphate → CMP + H+ + Phosphatidylglycerophosphate (dioctadec-11-enoyl, n-C18:1) | cytoplasm | 2.7.8.5 | Paeniclostridium_sordellii_SSCC33589__.RAST.CDS.725 or Paeniclostridium_sordellii_SSCC33589__.RAST.CDS.2612 | -
LPLIPAL1A181: Lysophospholipase L1 (2-acylglycerophosphotidate, n-C18:1) | 1-octadec-11-enoyl-sn-glycerol 3-phosphate + H2O → Glycerol 3-phosphate + H+ + octadecenoate (n-C18:1) | cytoplasm | 3.1.1.5 | Paeniclostridium_sordellii_SSCC33589__.RAST.CDS.1905 | -
G3PATAI15: anteisopentadecanoyl-glycerol-3-phosphate O-acyltransferase | fa4coa,Anteiso-C15:0 CoA Anteisopentadecanoyl-CoA + Glycerol 3-phosphate + H+ → 1-anteisopentadecanoyl-sn-glycerol 3-phosphate (12-methyl-tetradecanoyl, anteiso-C15) + CoA | cytoplasm | 2.3.1.15 | Paeniclostridium_sordellii_SSCC33589__.RAST.CDS.2164 and Paeniclostridium_sordellii_SSCC33589__.RAST.CDS.2217 | -
ACOAAGPATAI15: anteisopentadecanoyl-1-acylglycerol-3-phosphate O-acyltransferase | 1-anteisopentadecanoyl-sn-glycerol 3-phosphate (12-methyl-tetradecanoyl, anteiso-C15) + fa4coa,Anteiso-C15:0 CoA Anteisopentadecanoyl-CoA → CoA + H+ + 1,2-dianteisopentadecanoyl-sn-glycerol 3-phosphate (12-methyl-tetradecanoyl, anteiso-C15) | cytoplasm | 2.3.1.51 | Paeniclostridium_sordellii_SSCC33589__.RAST.CDS.1321 or Paeniclostridium_sordellii_SSCC33589__.RAST.CDS.1355 | -
DASYNAI15: anteisopentadecanoyl-phosphatidate cytidylyltransferase | CTP + H+ + 1,2-dianteisopentadecanoyl-sn-glycerol 3-phosphate (12-methyl-tetradecanoyl, anteiso-C15) → CDP-1,2-dianteisopentadecanoylglycerol (12-methyl-tetradecanoyl, anteiso-C15) + Diphosphate | cytoplasm | 2.7.7.41 | Paeniclostridium_sordellii_SSCC33589__.RAST.CDS.2599 | -
PGSAAI15: anteisopentadecanoyl-CDPdiacylglycerolsn-glycerol-3-phosphate 3-phosphatidyltransferase | CDP-1,2-dianteisopentadecanoylglycerol (12-methyl-tetradecanoyl, anteiso-C15) + Glycerol 3-phosphate → CMP + H+ + Phosphatidylglycerophosphate (12-methyl-tetradecanoyl, anteiso-C15) | cytoplasm | 2.7.8.5 | Paeniclostridium_sordellii_SSCC33589__.RAST.CDS.2612 or Paeniclostridium_sordellii_SSCC33589__.RAST.CDS.725 | -
G3PATAI17: anteisoheptadecanoyl-glycerol-3-phosphate O-acyltransferase | fa12coa,Anteiso-C17:0 CoA Anteisoheptadecanoyl-CoA + Glycerol 3-phosphate → 1-anteisoheptadecanoyl-sn-glycerol 3-phosphate (14-methyl-hexadecanoyl, anteiso-C17) + CoA | cytoplasm | 2.3.1.15 | Paeniclostridium_sordellii_SSCC33589__.RAST.CDS.2164 and Paeniclostridium_sordellii_SSCC33589__.RAST.CDS.2217 | -
ACOAAGPATAI17: anteisoheptadecanoyl-1-acylglycerol-3-phosphate O-acyltransferase | 1-anteisoheptadecanoyl-sn-glycerol 3-phosphate (14-methyl-hexadecanoyl, anteiso-C17) + fa12coa,Anteiso-C17:0 CoA Anteisoheptadecanoyl-CoA → CoA + 1,2-dianteisoheptadecanoyl-sn-glycerol 3-phosphate (14-methyl-hexadecanoyl, anteiso-C17) | cytoplasm | 2.3.1.51 | Paeniclostridium_sordellii_SSCC33589__.RAST.CDS.1355 or Paeniclostridium_sordellii_SSCC33589__.RAST.CDS.1321 | -
DASYNAI17: anteisoheptadecanoyl-phosphatidate cytidylyltransferase | CTP + H+ + 1,2-dianteisoheptadecanoyl-sn-glycerol 3-phosphate (14-methyl-hexadecanoyl, anteiso-C17) → CDP-1,2-dianteisoheptadecanoylglycerol (14-methyl-hexadecanoyl, anteiso-C17) + Diphosphate | cytoplasm | 2.7.7.41 | Paeniclostridium_sordellii_SSCC33589__.RAST.CDS.2599 | -
PGSAAI17: anteisoheptadecanoyl-CDPdiacylglycerolsn-glycerol-3-phosphate 3-phosphatidyltransferase | CDP-1,2-dianteisoheptadecanoylglycerol (14-methyl-hexadecanoyl, anteiso-C17) + Glycerol 3-phosphate → CMP + H+ + Phosphatidylglycerophosphate (14-methyl-hexadecanoyl, anteiso-C17) | cytoplasm | 2.7.8.5 | Paeniclostridium_sordellii_SSCC33589__.RAST.CDS.2612 or Paeniclostridium_sordellii_SSCC33589__.RAST.CDS.725 | -
PGPPAI17: anteisoheptadecanoyl-Phosphatidylglycerophosphate phosphohydrolase | H2O + Phosphatidylglycerophosphate (14-methyl-hexadecanoyl, anteiso-C17) → Phosphatidylglycerol (14-methyl-hexadecanoyl, anteiso-C17) + phosphate | cytoplasm | 3.1.3.27 | - | -